FAD biosynthesis in Porphyromonas crevioricanis

Class: Cofactor biosynthesis. Proteins placed by automatic annotation (unreviewed entries).

Sub-pathway: FAD from FMN
Step 1 of 1: FAD synthase (EC 2.7.7.2); riboflavin kinase (EC 2.7.1.26). Genes: ribF (NCTC12858_00932, A0A2X4PNJ5)
  FMN + ATP + H(+) = FAD + diphosphate [RHEA:17237]
  riboflavin + ATP = FMN + ADP + H(+) [RHEA:14357]
